Heme biosynthesis in Comamonas thiooxydans CNB-1

Genome GCF_000093145.3 (Betaproteobacteria); 12 of 14 orthologous groups present.

- GlnS, Glutamyl-tRNA synthetase (COG0008; EC 6.1.1.17): CTCNB1_RS07190 (WP_012837583.1, 469 aa), CTCNB1_RS12360 (WP_012838445.1, 352 aa), CTCNB1_RS17020 (WP_012839189.1, 605 aa)
- HemA, Glutamyl-tRNA reductase (COG0373; EC 1.2.1.70): CTCNB1_RS03945 (WP_012837115.1, 434 aa)
- HemL, Glutamate-1-semialdehyde aminotransferase (COG0001; EC 5.4.3.8): CTCNB1_RS20355 (WP_012839731.1, 434 aa)
- HemB, Delta-aminolevulinic acid dehydratase (porphobilinogen synthase) (COG0113; EC 4.2.1.24): CTCNB1_RS01460 (WP_003059450.1, 336 aa)
- HemC, Porphobilinogen deaminase (COG0181; EC 2.5.1.61): CTCNB1_RS18100 (WP_012839367.1, 314 aa)
- HemD, Uroporphyrinogen-III synthase (COG1587; EC 4.2.1.75): CTCNB1_RS18105 (WP_012839368.1, 281 aa)
- HemE, Uroporphyrinogen-III decarboxylase (COG0407; EC 4.1.1.37): CTCNB1_RS02055 (WP_003065572.1, 371 aa)
- HemF, Coproporphyrinogen III oxidase, oxygen-dependent (COG0408; EC 1.3.3.3): CTCNB1_RS14905 (WP_012838865.1, 317 aa)
- HemN, Coproporphyrinogen III oxidase, SAM-dependent (COG0635; EC 1.3.98.3): CTCNB1_RS09380 (WP_012837929.1, 460 aa), CTCNB1_RS19330 (WP_012839580.1, 409 aa)
- HemY, Protoporphyrinogen IX oxidase (COG1232; EC 1.3.3.4): CTCNB1_RS09060 (WP_012837884.1, 578 aa)
- HemJ, Protoporphyrinogen oxidase HemJ (COG1981; EC 1.3.99.-): CTCNB1_RS01465 (WP_003064013.1, 138 aa)
- HemH, Protoheme ferro-lyase (ferrochelatase) (COG0276; EC 4.99.1.1): CTCNB1_RS06305 (WP_012837441.1, 365 aa)
Not found in this genome: FldA (COG0716), CysG2 (COG1648)
